MapMan bin: Multi-process regulation > UPR (Unfolded Protein Response) signalling > S1P/S2P-bZIP17/28 pathway > regulatory co-chaperone (BAG7)
Species: Amborella trichopoda
Database: MapMan bin assignment (PLAZA 5.0)
Identifier: 27.11.2.4
Parent bin: Multi-process regulation > UPR (Unfolded Protein Response) signalling > S1P/S2P-bZIP17/28 pathway

Genes assigned to this bin (1):
- ATR1153G063
